Fatty acid biosynthesis in Baudoinia panamericana UAMH 10762

Class: Lipid metabolism. Proteins placed by automatic annotation (unreviewed entries).

Member: very-long-chain (3R)-3-hydroxyacyl-CoA dehydratase (EC 4.2.1.134). Genes: BAUCODRAFT_32422 (M2LUU9)
  a very-long-chain (3R)-3-hydroxyacyl-CoA = a very-long-chain (2E)-enoyl-CoA + H2O [RHEA:45812]
Member: very-long-chain 3-oxoacyl-CoA reductase (EC 1.1.1.330). Genes: BAUCODRAFT_76175 (M2MPY6)
  a very-long-chain (3R)-3-hydroxyacyl-CoA + NADP(+) = a very-long-chain 3-oxoacyl-CoA + NADPH + H(+) [RHEA:48680]
